A KEGG organism pathway
Organism: Spiroplasma litorale (Prokaryotes > Bacteria > Mycoplasmatota > Spiroplasma)
The steps and any description are KEGG's general ones. This genome's genes are matched to them by orthology.

Reactions:
* Propanoyl phosphate <=> Propanoyl-CoA. Propanoyl-CoA + Orthophosphate <=> Propanoyl phosphate + CoA (R00921, EC 2.3.1.8). Catalysed by phosphate acetyltransferase: pta (SLITO_v1c11130).
* 2-Oxobutanoate <=> Propanoyl-CoA. 2-Oxobutanoate + CoA <=> Propanoyl-CoA + Formate (R06987, EC 2.3.1.54). Catalysed by formate C-acetyltransferase: pflD (SLITO_v1c00830).
* Enzyme N6-(dihydrolipoyl)lysine => Enzyme N6-(lipoyl)lysine. Enzyme N6-(dihydrolipoyl)lysine + NAD+ <=> Enzyme N6-(lipoyl)lysine + NADH + H+ (R07618, EC 1.8.1.4). Catalysed by dihydrolipoyl dehydrogenase: pdhD (SLITO_v1c04390).
* Propanoate <=> Propanoyl phosphate. ATP + Propanoate <=> ADP + Propanoyl phosphate (R01353, EC 2.7.2.1). Catalysed by acetate kinase: ackA (SLITO_v1c11140).
* 2-Hydroxybutanoic acid <=> 2-Oxobutanoate. 2-Hydroxybutanoic acid + NAD+ <=> 2-Oxobutanoate + NADH + H+ (R01000, EC 1.1.1.27). Catalysed by L-lactate dehydrogenase: ldh (SLITO_v1c01330).

Name of this pathway: Propanoate metabolism - Spiroplasma litorale
KEGG pathway sll00640
Class: Metabolism > Carbohydrate metabolism
